Gibberellin signaling

Organism: Oryza officinalis
Source: Plant Reactome R-OOF-5679411; GO: gibberellin mediated signaling pathway (GO:0010476)

Inferred computationally, by protein orthology, from the curated rice pathway; names of forms and residue numbers follow that pathway's proteins.

Parent pathway: Hormone signaling, transport, and metabolism

Steps (the source gives no order):

Step 1: GID1-GA-DELLA/SLR1/GID2 polyubiquitination and degradation
Inputs: GID1-GA-DELLA/SLR1/ GID2 [nucleoplasm]
Outputs: polyubquitination and proteosomal degradation of DELLA/SLR1
Where:
  GID1-GA-DELLA/SLR1/ GID2 = complex of GID1-GA-DELLA complex, Ghost homologue of GID 2 (LOC_Os02g36974)
  GID1-GA-DELLA complex = complex of GA-GID1 complex, OfLcomp14484_c0_seq1
  GA-GID1 complex = complex of GA4, Ghost homologue of GID1 (LOC_Os05g33730)
  GA4 = gibberellin A4

Step 2: IDD-like-regulated transcription
Inputs: IDD like
Outputs: IDD induced transcription
Location: nucleoplasm
Positive regulators: OfLcomp14484_c0_seq1
Where:
  IDD like = any of Homologues of IDD like (LOC_Os01g09850), Homologues of IDD like (LOC_Os01g39110)
  Homologues of IDD like (LOC_Os01g09850) = any of OfLcomp21680_c0_seq1, OfLcomp59057_c0_seq1
  Homologues of IDD like (LOC_Os01g39110) = any of OfLcomp9709_c0_seq4, OfLcomp9709_c0_seq3

Step 3: JAZ induced repression of Jasmonic acid responsive transcription
Inputs: Homologues of JAZ1 like (LOC_Os03g28940) [nucleoplasm]
Outputs: JAZ induced repression of Jasmonic acid responsive transcription
Where:
  Homologues of JAZ1 like (LOC_Os03g28940) = any of OfLcomp607_c0_seq2, OfLcomp7703_c0_seq1, OfLcomp607_c0_seq1, OfLcomp45230_c0_seq1, OfLcomp1161_c0_seq1

Step 4: PIF-like-regulated transcription
Inputs: Homologues of PIF like (LOC_Os03g56950)
Outputs: PIF regulated transcription
Location: nucleoplasm
Where:
  Homologues of PIF like (LOC_Os03g56950) = any of OfLcomp12734_c0_seq2, OfLcomp12734_c0_seq1, OfLcomp12734_c0_seq3, OfLcomp12734_c0_seq4

Step 5: BZR/BES-regulated transcription
Inputs: Homologues of BZR1 (LOC_Os01g10610)
Outputs: BZR regulated transcription
Location: nucleoplasm
Inhibitors (-): OfLcomp14484_c0_seq1
Where:
  Homologues of BZR1 (LOC_Os01g10610) = any of OfLcomp16594_c0_seq1, OfLcomp60636_c0_seq1

Members (16): OfLcomp1161_c0_seq1, OfLcomp12734_c0_seq1, OfLcomp12734_c0_seq2, OfLcomp12734_c0_seq3, OfLcomp12734_c0_seq4, OfLcomp14484_c0_seq1, OfLcomp16594_c0_seq1, OfLcomp21680_c0_seq1, OfLcomp45230_c0_seq1, OfLcomp59057_c0_seq1, OfLcomp60636_c0_seq1, OfLcomp607_c0_seq1, OfLcomp607_c0_seq2, OfLcomp7703_c0_seq1, OfLcomp9709_c0_seq3, OfLcomp9709_c0_seq4